Pathway: Purine metabolism - Kluyveromyces lactis
KEGG pathway kla00230
Organism: Kluyveromyces lactis (Eukaryotes > Fungi > Ascomycetes > Saccharomycetes)
Projected from a reference pathway through KEGG orthologs, so not all of it need apply to this organism.
Class: Metabolism > Nucleotide metabolism

[De novo purine biosynthesis, PRPP + glutamine => IMP (module M00048, complete in this genome)]
(1) 5-Phospho-alpha-D-ribose 1-diphosphate + L-Glutamine => 5-Phosphoribosylamine. 5-Phosphoribosylamine + Diphosphate + L-Glutamate <=> L-Glutamine + 5-Phospho-alpha-D-ribose 1-diphosphate + H2O (R01072, EC 2.4.2.14). Catalysed by amidophosphoribosyltransferase: KLLA0_A10109g.
(2) 5-Phosphoribosylamine => 5'-Phosphoribosylglycinamide. ATP + 5-Phosphoribosylamine + Glycine <=> ADP + Orthophosphate + 5'-Phosphoribosylglycinamide (R04144, EC 6.3.4.13). Catalysed by phosphoribosylamine--glycine ligase / phosphoribosylformylglycinamidine cyclo-ligase: KLLA0_A00957g.
(3) 5'-Phosphoribosylglycinamide => 5'-Phosphoribosyl-N-formylglycinamide. 10-Formyltetrahydrofolate + 5'-Phosphoribosylglycinamide <=> Tetrahydrofolate + 5'-Phosphoribosyl-N-formylglycinamide (R04325, EC 2.1.2.2). Catalysed by phosphoribosylglycinamide formyltransferase: KLLA0_A02211g.
(4) 5'-Phosphoribosyl-N-formylglycinamide => 2-(Formamido)-N1-(5'-phosphoribosyl)acetamidine. ATP + 5'-Phosphoribosyl-N-formylglycinamide + L-Glutamine + H2O <=> ADP + Orthophosphate + 2-(Formamido)-N1-(5'-phosphoribosyl)acetamidine + L-Glutamate (R04463, EC 6.3.5.3). Catalysed by phosphoribosylformylglycinamidine synthase: KLLA0_B08063g.
(5) 2-(Formamido)-N1-(5'-phosphoribosyl)acetamidine => Aminoimidazole ribotide. ATP + 2-(Formamido)-N1-(5'-phosphoribosyl)acetamidine <=> ADP + Orthophosphate + Aminoimidazole ribotide (R04208, EC 6.3.3.1). Catalysed by phosphoribosylamine--glycine ligase / phosphoribosylformylglycinamidine cyclo-ligase: KLLA0_A00957g.
(6) Aminoimidazole ribotide => 5-Carboxyamino-1-(5-phospho-D-ribosyl)imidazole. Reaction R07404. No gene is listed for this step.
(7) 5-Carboxyamino-1-(5-phospho-D-ribosyl)imidazole <=> 1-(5-Phospho-D-ribosyl)-5-amino-4-imidazolecarboxylate. Reaction R07405. No gene is listed for this step.
  Alternative to steps 6-7: Aminoimidazole ribotide <=> 1-(5-Phospho-D-ribosyl)-5-amino-4-imidazolecarboxylate. 1-(5-Phospho-D-ribosyl)-5-amino-4-imidazolecarboxylate <=> Aminoimidazole ribotide + CO2 (R04209, EC 4.1.1.21). Catalysed by phosphoribosylaminoimidazole carboxylase: KLLA0_E02685g.
(8) 1-(5-Phospho-D-ribosyl)-5-amino-4-imidazolecarboxylate <=> 1-(5'-Phosphoribosyl)-5-amino-4-(N-succinocarboxamide)-imidazole. ATP + 1-(5-Phospho-D-ribosyl)-5-amino-4-imidazolecarboxylate + L-Aspartate <=> ADP + Orthophosphate + 1-(5'-Phosphoribosyl)-5-amino-4-(N-succinocarboxamide)-imidazole (R04591, EC 6.3.2.6). Catalysed by phosphoribosylaminoimidazole-succinocarboxamide synthase: KLLA0_C04235g.
(9) 1-(5'-Phosphoribosyl)-5-amino-4-(N-succinocarboxamide)-imidazole <=> 1-(5'-Phosphoribosyl)-5-amino-4-imidazolecarboxamide. 1-(5'-Phosphoribosyl)-5-amino-4-(N-succinocarboxamide)-imidazole <=> Fumarate + 1-(5'-Phosphoribosyl)-5-amino-4-imidazolecarboxamide (R04559, EC 4.3.2.2). Catalysed by adenylosuccinate lyase: KLLA0_B13189g.
(10) 1-(5'-Phosphoribosyl)-5-amino-4-imidazolecarboxamide => 1-(5'-Phosphoribosyl)-5-formamido-4-imidazolecarboxamide. 10-Formyltetrahydrofolate + 1-(5'-Phosphoribosyl)-5-amino-4-imidazolecarboxamide <=> Tetrahydrofolate + 1-(5'-Phosphoribosyl)-5-formamido-4-imidazolecarboxamide (R04560, EC 2.1.2.3). Catalysed by phosphoribosylaminoimidazolecarboxamide formyltransferase / IMP cyclohydrolase: KLLA0_F17655g.
(11) 1-(5'-Phosphoribosyl)-5-formamido-4-imidazolecarboxamide <=> IMP. IMP + H2O <=> 1-(5'-Phosphoribosyl)-5-formamido-4-imidazolecarboxamide (R01127, EC 3.5.4.10). Catalysed by phosphoribosylaminoimidazolecarboxamide formyltransferase / IMP cyclohydrolase: KLLA0_F17655g.

[Adenine ribonucleotide biosynthesis, IMP => ADP,ATP (module M00049, complete in this genome)]
(1) IMP => N6-(1,2-Dicarboxyethyl)-AMP. GTP + IMP + L-Aspartate <=> GDP + Orthophosphate + N6-(1,2-Dicarboxyethyl)-AMP (R01135, EC 6.3.4.4). Catalysed by adenylosuccinate synthase: KLLA0_D19426g.
(2) N6-(1,2-Dicarboxyethyl)-AMP => AMP. N6-(1,2-Dicarboxyethyl)-AMP <=> Fumarate + AMP (R01083, EC 4.3.2.2). Catalysed by adenylosuccinate lyase: KLLA0_B13189g.
(3) AMP <=> ADP. ATP + AMP <=> 2 ADP (R00127, EC 2.7.4.3). Catalysed by adenylate kinase: KLLA0_F13376g; adenylate kinase: KLLA0_D12386g. Alternatively: Nucleoside triphosphate + AMP <=> NDP + ADP (R00333, EC 2.7.4.10). Catalysed by nucleoside-triphosphate--adenylate kinase: KLLA0_C17754g.
(4) ADP <=> ATP. ATP + NDP <=> ADP + Nucleoside triphosphate (R00331, EC 2.7.4.6). Catalysed by nucleoside-diphosphate kinase: KLLA0_D03696g.

[Guanine ribonucleotide biosynthesis, IMP => GDP,GTP (module M00050, complete in this genome)]
(1) IMP => Xanthosine 5'-phosphate. IMP + NAD+ + H2O <=> Xanthosine 5'-phosphate + NADH + H+ (R01130, EC 1.1.1.205). Catalysed by IMP dehydrogenase: KLLA0_B05511g.
(2) Xanthosine 5'-phosphate => GMP. ATP + Xanthosine 5'-phosphate + Ammonia <=> AMP + Diphosphate + GMP (R01230, EC 6.3.5.2). Catalysed by GMP synthase (glutamine-hydrolysing): KLLA0_C07172g. Alternatively: ATP + Xanthosine 5'-phosphate + L-Glutamine + H2O <=> AMP + Diphosphate + GMP + L-Glutamate (R01231, EC 6.3.5.2). Catalysed by GMP synthase (glutamine-hydrolysing): KLLA0_C07172g.
(3) GMP <=> GDP. ATP + GMP <=> ADP + GDP (R00332, EC 2.7.4.8). Catalysed by guanylate kinase: KLLA0_B01694g.
(4) GDP <=> GTP. ATP + GDP <=> ADP + GTP (R00330, EC 2.7.4.6). Catalysed by nucleoside-diphosphate kinase: KLLA0_D03696g.

[Deoxyribonucleotide biosynthesis, ADP/GDP/CDP/UDP => dATP/dGTP/dCTP/dUTP (module M00053, complete in this genome)]
(1) ADP => dADP. dADP + Thioredoxin disulfide + H2O <=> Thioredoxin + ADP (R02017, EC 1.17.4.1). Catalysed by ribonucleoside-diphosphate reductase subunit M1: KLLA0_C07887g, KLLA0_F01188g; ribonucleoside-diphosphate reductase subunit M2: KLLA0_F15103g.
(2) dADP <=> dATP. ATP + dADP <=> ADP + dATP (R01137, EC 2.7.4.6). Catalysed by nucleoside-diphosphate kinase: KLLA0_D03696g.
(3) New starting compound: GDP => dGDP. dGDP + Thioredoxin disulfide + H2O <=> GDP + Thioredoxin (R02019, EC 1.17.4.1). Catalysed by ribonucleoside-diphosphate reductase subunit M1: KLLA0_C07887g, KLLA0_F01188g; ribonucleoside-diphosphate reductase subunit M2: KLLA0_F15103g.
(4) dGDP <=> dGTP. ATP + dGDP <=> ADP + dGTP (R01857, EC 2.7.4.6). Catalysed by nucleoside-diphosphate kinase: KLLA0_D03696g.
(5) New starting compound: CDP => dCDP. dCDP + Thioredoxin disulfide + H2O <=> Thioredoxin + CDP (R02024, EC 1.17.4.1). Catalysed by ribonucleoside-diphosphate reductase subunit M1: KLLA0_C07887g, KLLA0_F01188g; ribonucleoside-diphosphate reductase subunit M2: KLLA0_F15103g.
(6) dCDP => dCTP. ATP + dCDP <=> ADP + dCTP (R02326, EC 2.7.4.6). Catalysed by nucleoside-diphosphate kinase: KLLA0_D03696g.
(7) New starting compound: UDP => dUDP. dUDP + Thioredoxin disulfide + H2O <=> Thioredoxin + UDP (R02018, EC 1.17.4.1). Catalysed by ribonucleoside-diphosphate reductase subunit M1: KLLA0_C07887g, KLLA0_F01188g; ribonucleoside-diphosphate reductase subunit M2: KLLA0_F15103g.
(8) dUDP => dUTP. ATP + dUDP <=> ADP + dUTP (R02331, EC 2.7.4.6). Catalysed by nucleoside-diphosphate kinase: KLLA0_D03696g.

[Purine degradation, xanthine => urea (module M00546, partly present)]
(1) Xanthine => Urate. Reaction R02103 or R02107. No gene is listed for this step.
(2) Urate => 5-Hydroxyisourate. Urate + Oxygen + H2O <=> 5-Hydroxyisourate + Hydrogen peroxide (R02106, EC 1.7.3.3). Catalysed by urate oxidase: KLLA0_E10935g.
(3) 5-Hydroxyisourate => 5-Hydroxy-2-oxo-4-ureido-2,5-dihydro-1H-imidazole-5-carboxylate. 5-Hydroxyisourate + H2O <=> 5-Hydroxy-2-oxo-4-ureido-2,5-dihydro-1H-imidazole-5-carboxylate (R06601, EC 3.5.2.17). Catalysed by 5-hydroxyisourate hydrolase: KLLA0_C11803g.
(4) 5-Hydroxy-2-oxo-4-ureido-2,5-dihydro-1H-imidazole-5-carboxylate => (S)-Allantoin. Reaction R06604. No gene is listed for this step.
(5) (S)-Allantoin <=> Allantoate. (S)-Allantoin + H2O <=> Allantoate (R02425, EC 3.5.2.5). Catalysed by allantoinase: KLLA0_C04301g.
(6) Allantoate <=> Urea. Allantoate + H2O <=> (S)-Ureidoglycolate + Urea (R02422, EC 3.5.3.4). Catalysed by allantoicase: KLLA0_B04422g.

[Guanine ribonucleotide degradation, GMP => Urate (module M00959, partly present)]
(1) GMP => Guanosine. Reaction R01227. No gene is listed for this step.
(2) Guanosine <=> Guanine. Guanosine + Orthophosphate <=> Guanine + alpha-D-Ribose 1-phosphate (R02147, EC 2.4.2.1). Catalysed by purine-nucleoside phosphorylase: KLLA0_C16621g.
(3) Guanine => Xanthine. Guanine + H2O <=> Xanthine + Ammonia (R01676, EC 3.5.4.3). Catalysed by guanine deaminase: KLLA0_D19492g.
(4) Xanthine => Urate. Reaction R02103 or R02107. No gene is listed for this step.

[Further reactions]
  AMP => IMP. AMP + H2O <=> IMP + Ammonia (R00181, EC 3.5.4.6). Catalysed by AMP deaminase: KLLA0_D06171g.
  IMP => Inosine. IMP + H2O <=> Inosine + Orthophosphate (R01126, EC 3.1.3.99, 3.1.3.-). Catalysed by IMP and pyridine-specific 5'-nucleotidase: KLLA0_A02365g.
  Inosine <=> Hypoxanthine. Inosine + Orthophosphate <=> Hypoxanthine + alpha-D-Ribose 1-phosphate (R01863, EC 2.4.2.1). Catalysed by purine-nucleoside phosphorylase: KLLA0_C16621g.
  D-Ribose 5-phosphate => 5-Phospho-alpha-D-ribose 1-diphosphate. ATP + D-Ribose 5-phosphate <=> AMP + 5-Phospho-alpha-D-ribose 1-diphosphate (R01049, EC 2.7.6.1). Catalysed by ribose-phosphate pyrophosphokinase: KLLA0_F25718g, KLLA0_E20373g, KLLA0_C03916g, KLLA0_B02783g.
  1-(5'-Phosphoribosyl)-5-amino-4-imidazolecarboxamide <=> 5-Amino-4-imidazolecarboxyamide. 1-(5'-Phosphoribosyl)-5-amino-4-imidazolecarboxamide + Diphosphate <=> 5-Amino-4-imidazolecarboxyamide + 5-Phospho-alpha-D-ribose 1-diphosphate (R04378, EC 2.4.2.7). Catalysed by adenine phosphoribosyltransferase: KLLA0_B01309g.
  Adenine => Hypoxanthine. Adenine + H2O <=> Hypoxanthine + Ammonia (R01244, EC 3.5.4.2). Catalysed by adenine deaminase: KLLA0_E23167g.
  Hypoxanthine => IMP. IMP + Diphosphate <=> Hypoxanthine + 5-Phospho-alpha-D-ribose 1-diphosphate (R01132, EC 2.4.2.8). Catalysed by hypoxanthine phosphoribosyltransferase: KLLA0_C06655g.
  Adenine <=> Deoxyadenosine. Deoxyadenosine + Orthophosphate <=> Adenine + 2-Deoxy-D-ribose 1-phosphate (R02557, EC 2.4.2.1). Catalysed by purine-nucleoside phosphorylase: KLLA0_C16621g.
  dAMP <=> dADP. ATP + dAMP <=> ADP + dADP (R01547, EC 2.7.4.3). Catalysed by adenylate kinase: KLLA0_F13376g; adenylate kinase: KLLA0_D12386g.
  dAMP <=> Deoxyadenosine. dAMP + H2O <=> Deoxyadenosine + Orthophosphate (R02088, EC 3.1.3.89). Catalysed by 5'-deoxynucleotidase: KLLA0_F06798g.
  Deoxyinosine <=> Hypoxanthine. Deoxyinosine + Orthophosphate <=> Hypoxanthine + 2-Deoxy-D-ribose 1-phosphate (R02748, EC 2.4.2.1). Catalysed by purine-nucleoside phosphorylase: KLLA0_C16621g.
  AMP <=> Adenine. AMP + Diphosphate <=> Adenine + 5-Phospho-alpha-D-ribose 1-diphosphate (R00190, EC 2.4.2.7). Catalysed by adenine phosphoribosyltransferase: KLLA0_B01309g.
  Adenosine <=> AMP. ATP + Adenosine <=> ADP + AMP (R00185, EC 2.7.1.20). Catalysed by adenosine kinase: KLLA0_D10890g.
  Adenosine <=> Adenine. Adenosine + Orthophosphate <=> Adenine + alpha-D-Ribose 1-phosphate (R01561, EC 2.4.2.1). Catalysed by purine-nucleoside phosphorylase: KLLA0_C16621g.
  Xanthine => Xanthosine 5'-phosphate. Xanthosine 5'-phosphate + Diphosphate <=> Xanthine + 5-Phospho-alpha-D-ribose 1-diphosphate (R02142, EC 2.4.2.8). Catalysed by hypoxanthine phosphoribosyltransferase: KLLA0_C06655g.
  Xanthosine <=> Xanthine. Xanthosine + Orthophosphate <=> Xanthine + alpha-D-Ribose 1-phosphate (R02297, EC 2.4.2.1). Catalysed by purine-nucleoside phosphorylase: KLLA0_C16621g.
  (S)-Ureidoglycolate <=> Urea + Glyoxylate. (S)-Ureidoglycolate <=> Glyoxylate + Urea (R00776, EC 4.3.2.3). Catalysed by ureidoglycolate lyase: KLLA0_E24707g.
  ADP => AMP. ADP + H2O <=> AMP + Orthophosphate (R00122, EC 3.6.1.5). Catalysed by Golgi apyrase: KLLA0_D13662g.
  ADP => P1,P4-Bis(5'-adenosyl)tetraphosphate. ADP + ATP <=> Orthophosphate + P1,P4-Bis(5'-adenosyl)tetraphosphate (R00126, EC 2.7.7.53). Catalysed by sulfate adenylyltransferase (ADP) / ATP adenylyltransferase: KLLA0_C00847g.
  ATP => ADP. ATP + H2O <=> ADP + Orthophosphate (R00086, EC 3.6.1.5). Catalysed by Golgi apyrase: KLLA0_D13662g.
  ATP => 3',5'-Cyclic AMP. ATP <=> 3',5'-Cyclic AMP + Diphosphate (R00089, EC 4.6.1.1). Catalysed by adenylate cyclase: KLLA0_F15708g.
  3',5'-Cyclic AMP => AMP. 3',5'-Cyclic AMP + H2O <=> AMP (R00191, EC 3.1.4.17). Catalysed by 3',5'-cyclic-nucleotide phosphodiesterase: KLLA0_D11528g, KLLA0_A03619g.
  Guanine => GMP. GMP + Diphosphate <=> Guanine + 5-Phospho-alpha-D-ribose 1-diphosphate (R01229, EC 2.4.2.8). Catalysed by hypoxanthine phosphoribosyltransferase: KLLA0_C06655g.
  GDP => GMP. GDP + H2O <=> GMP + Orthophosphate (R00328, EC 3.6.1.5). Catalysed by Golgi apyrase: KLLA0_D13662g.
  dGTP => dGMP. dGTP + H2O <=> dGMP + Diphosphate (R01855, EC 3.6.1.-). Catalysed by XTP/dITP diphosphohydrolase: KLLA0_B14058g.
  dGMP <=> Deoxyguanosine. dGMP + H2O <=> Deoxyguanosine + Orthophosphate (R01968, EC 3.1.3.89). Catalysed by 5'-deoxynucleotidase: KLLA0_F06798g.
  dGMP <=> dGDP. ATP + dGMP <=> ADP + dGDP (R02090, EC 2.7.4.8). Catalysed by guanylate kinase: KLLA0_B01694g.
  N6-Succino-2-amino-2'-deoxyadenylate => dZMP. N6-Succino-2-amino-2'-deoxyadenylate <=> dZMP + Fumarate (R12851, EC 4.3.2.2). Catalysed by adenylosuccinate lyase: KLLA0_B13189g.
  dZMP => dZDP. dZMP + ATP <=> dZDP + ADP (R12852, EC 2.7.4.8). Catalysed by guanylate kinase: KLLA0_B01694g.
  dZDP => dZTP. dZDP + ATP <=> dZTP + ADP (R12853, EC 2.7.4.6). Catalysed by nucleoside-diphosphate kinase: KLLA0_D03696g.
  Deoxyguanosine <=> Guanine. Deoxyguanosine + Orthophosphate <=> Guanine + 2-Deoxy-D-ribose 1-phosphate (R01969, EC 2.4.2.1). Catalysed by purine-nucleoside phosphorylase: KLLA0_C16621g.
  GTP => GDP. GTP + H2O <=> GDP + Orthophosphate (R00335, EC 3.6.1.5). Catalysed by Golgi apyrase: KLLA0_D13662g.
  Guanosine 3'-diphosphate 5'-triphosphate <=> Guanosine 3',5'-bis(diphosphate). Guanosine 3'-diphosphate 5'-triphosphate + H2O <=> Guanosine 3',5'-bis(diphosphate) + Orthophosphate (R03409, EC 3.6.1.11). Catalysed by exopolyphosphatase: KLLA0_B03806g.
  GTP => 3',5'-Cyclic GMP. GTP <=> 3',5'-Cyclic GMP + Diphosphate (R00434, EC 4.6.1.1). Catalysed by adenylate cyclase: KLLA0_F15708g.
  3',5'-Cyclic GMP => GMP. 3',5'-Cyclic GMP + H2O <=> GMP (R01234, EC 3.1.4.17). Catalysed by 3',5'-cyclic-nucleotide phosphodiesterase: KLLA0_D11528g, KLLA0_A03619g.
  P1,P3-Bis(5'-adenosyl) triphosphate => ADP. P1,P3-Bis(5'-adenosyl) triphosphate + H2O <=> ADP + AMP (R00187, EC 3.6.1.29). Catalysed by bis(5'-adenosyl)-triphosphatase: KLLA0_C10142g.
  ITP => IDP. ITP + H2O <=> IDP + Orthophosphate (R00719, EC 3.6.1.5). Catalysed by Golgi apyrase: KLLA0_D13662g.
  IDP <=> ITP. ATP + IDP <=> ADP + ITP (R00722, EC 2.7.4.6). Catalysed by nucleoside-diphosphate kinase: KLLA0_D03696g.
  ITP => IMP. ITP + H2O <=> IMP + Diphosphate (R00720, EC 3.6.1.66). Catalysed by XTP/dITP diphosphohydrolase: KLLA0_B14058g.
  IDP => IMP. IDP + H2O <=> IMP + Orthophosphate (R00961, EC 3.6.1.5). Catalysed by Golgi apyrase: KLLA0_D13662g.
  ADP-ribose => D-Ribose 5-phosphate. ADP-ribose + H2O <=> AMP + D-Ribose 5-phosphate (R01054, EC 3.6.1.13, 3.6.1.-). Catalysed by ADP-ribose diphosphatase: KLLA0_B09306g.
  alpha-D-Ribose 1-phosphate <=> D-Ribose 5-phosphate (R01057, EC 5.4.2.2). Catalysed by phosphoglucomutase: KLLA0_D01573g, KLLA0_B12694g.
  XTP => Xanthosine 5'-phosphate. XTP + H2O <=> Xanthosine 5'-phosphate + Diphosphate (R02720, EC 3.6.1.66). Catalysed by XTP/dITP diphosphohydrolase: KLLA0_B14058g.
  dIDP <=> dITP. ATP + dIDP <=> ADP + dITP (R03530, EC 2.7.4.6). Catalysed by nucleoside-diphosphate kinase: KLLA0_D03696g.
  dITP => 2'-Deoxyinosine 5'-phosphate. dITP + H2O <=> 2'-Deoxyinosine 5'-phosphate + Diphosphate (R03531, EC 3.6.1.66). Catalysed by XTP/dITP diphosphohydrolase: KLLA0_B14058g.
  Sulfate => Adenylyl sulfate. ATP + Sulfate <=> Diphosphate + Adenylyl sulfate (R00529, EC 2.7.7.4). Catalysed by sulfate adenylyltransferase: KLLA0_E09835g.
  Adenylyl sulfate => 3'-Phosphoadenylyl sulfate. ATP + Adenylyl sulfate <=> ADP + 3'-Phosphoadenylyl sulfate (R00509, EC 2.7.1.25). Catalysed by adenylylsulfate kinase: KLLA0_B13321g.
  Adenylyl sulfate => P1,P4-Bis(5'-adenosyl)tetraphosphate. Adenylyl sulfate + ATP <=> Sulfate + P1,P4-Bis(5'-adenosyl)tetraphosphate (R01618, EC 2.7.7.53). Catalysed by sulfate adenylyltransferase (ADP) / ATP adenylyltransferase: KLLA0_C00847g.

[Modules complete in this genome]
  De novo purine biosynthesis, PRPP + glutamine => IMP (M00048)
  Adenine ribonucleotide biosynthesis, IMP => ADP,ATP (M00049)
  Guanine ribonucleotide biosynthesis, IMP => GDP,GTP (M00050)
  Deoxyribonucleotide biosynthesis, ADP/GDP/CDP/UDP => dATP/dGTP/dCTP/dUTP (M00053)
  PRPP biosynthesis, ribose-5P => PRPP (M00005)
